Dioxin degradation - Telluria mixta
KEGG pathway tmj00621
Organism: Telluria mixta (Prokaryotes > Bacteria > Betaproteobacteria > Telluria)
The steps and any description are KEGG's general ones. This genome's genes are matched to them by orthology.
Class: Metabolism > Xenobiotics biodegradation and metabolism

[Reactions]
2-Hydroxy-2,4-pentadienoate => 4-Hydroxy-2-oxopentanoate. 2-Hydroxy-2,4-pentadienoate + H2O <=> 4-Hydroxy-2-oxopentanoate (R02601, EC 4.2.1.80). Catalysed by 2-oxopent-4-enoate/cis-2-oxohex-4-enoate hydratase: dmpE (P0M04_30675).
4-Hydroxy-2-oxopentanoate => Pyruvate + Acetaldehyde. Acetaldehyde + Pyruvate <=> 4-Hydroxy-2-oxopentanoate (R00750, EC 4.1.3.39). Catalysed by 4-hydroxy 2-oxovalerate aldolase: dmpG (P0M04_05510); 4-hydroxy-2-oxovalerate/4-hydroxy-2-oxohexanoate aldolase: dmpG (P0M04_30655).
Acetaldehyde => Acetyl-CoA. Acetaldehyde + CoA + NAD+ <=> Acetyl-CoA + NADH + H+ (R00228, EC 1.2.1.10). Catalysed by acetaldehyde dehydrogenase: P0M04_05505; acetaldehyde/propanal dehydrogenase: P0M04_30660.
2-Hydroxymuconate <=> gamma-Oxalocrotonate (R03966, EC 5.3.2.6). Catalysed by 4-oxalocrotonate tautomerase: P0M04_01675, P0M04_04980, P0M04_20205.
gamma-Oxalocrotonate => 2-Hydroxy-2,4-pentadienoate. gamma-Oxalocrotonate <=> 2-Hydroxy-2,4-pentadienoate + CO2 (R02602, EC 4.1.1.77). Catalysed by 2-oxo-3-hexenedioate decarboxylase: dmpH (P0M04_30670).
